Gut microbiome atlas model msp_0945: Thiamine metabolism
Organism: unclassified Coprococcus (metagenomic species pangenome msp_0945)
11 reactions.
The model file names no subsystems; reactions are grouped by the subsystem or pathway that their identifiers have in BiGG, VMH, KEGG or MetaCyc, so a group may be only a fragment of its pathway.

1. 1-Deoxy-D-xylulose-5-phosphate pyruvate-lyase (carboxylating) (rxn03909), EC 2.2.1.7
   Pyruvate + H+ + Glyceraldehyde3-phosphate => CO2 + 1-deoxy-D-xylulose5-phosphate  (cytosol)

2. L-cysteine:[ThiI] sulfurtransferase (rxn07292), EC 2.8.1.7
   L-Cysteine + C15811 <=> L-Alanine + C15812  (cytosol)

3. Thiamin diphosphate phosphohydrolase (rxn00436), EC 3.6.1.15
   H2O + TPP => Phosphate + H+ + Thiamine phosphate  (cytosol)

4. thiamin phosphatase, extracellular (rxn01539), EC 3.1.3.-, 3.1.3.2
   H2O + Thiamine phosphate => Phosphate + H+ + Thiamin  (cytosol)

5. ATP:thiamin pyrophosphotransferase (rxn00440), EC 2.7.6.2
   ATP + Thiamin => AMP + TPP  (cytosol)

6. ATP:thiamin pyrophosphotransferase (rxn00437), EC 2.7.4.15, 2.7.6.2
   ATP + TPP <=> ADP + Thiamin triphosphate  (cytosol)

7. Thiamin hydrolase (rxn01537), EC 3.5.99.2
   H2O + Thiamin => H+ + Toxopyrimidine + 4-Methyl-5--2-hydroxyethyl-thiazole  (cytosol)

8. ATP:4-amino-5-hydroxymethyl-2-methylpyrimidine 5-phosphotransferase (rxn02484), EC 2.7.1.49
   ATP + Toxopyrimidine => ADP + 4-Amino-5-phosphomethyl-2-methylpyrimidine  (cytosol)

9. ATP:4-amino-2-methyl-5-phosphomethylpyrimidine phosphotransferase (rxn03108), EC 2.7.4.7
   ATP + 4-Amino-5-phosphomethyl-2-methylpyrimidine <=> ADP + 4-Amino-2-methyl-5-diphosphomethylpyrimidine  (cytosol)

10. 2-Methyl-4-amino-5-hydroxymethylpyrimidine-diphosphate:4-methyl-5- (rxn02305), EC 2.5.1.3
   H+ + 4-Methyl-5--2-phosphoethyl-thiazole + 4-Amino-2-methyl-5-diphosphomethylpyrimidine <=> PPi + Thiamine phosphate  (cytosol)

11. ATP:4-methyl-5-(2-hydroxyethyl)-thiazole 2-phosphotransferase (rxn03075), EC 2.7.1.50
   ATP + 4-Methyl-5--2-hydroxyethyl-thiazole => ADP + 4-Methyl-5--2-phosphoethyl-thiazole  (cytosol)